# RNA processing > organelle machinery > RNA modification > C-to-U RNA editing > PPR-type RNA editing factor activities > RNA editing factor (MEF14)

Organism: Carpinus fangiana
Source: MapMan bin assignment (PLAZA 5.0)

Genes assigned to this bin (1):
- Cfa007172

Identifier: 16.11.3.3.4.12
Parent bin: RNA processing > organelle machinery > RNA modification > C-to-U RNA editing > PPR-type RNA editing factor activities
